A pathway in Pan troglodytes.

Interactions:
- Evolocumab inhibits PCSK9
- LDL-C binds LDLR
- LDLR is converted to LDLR:LDL-C complex
- LDLR:LDL-C complex is converted to LDL-C
- LDLR:LDL-C complex is converted to LDLR
- LDL-C is converted to degradation
- LDLR is converted to LDLR
- PCSK9:LDLR complex is converted to LDLR + PCSK9
- PCSK9:LDLR complex is converted to PCSK9:LDLR:LDL-C complex
- PCSK9:LDLR:LDL-C complex is converted to degradation

Genes and proteins (2): LDLR, PCSK9

Metabolites: LDL-C (CHEBI:47774), Evolocumab (Wikidata Q15623825)

This is the pathway: Evolocumab mechanism to reduce LDL cholesterol
Organism: Pan troglodytes. WikiPathways WP3408.
This pathway was inferred from Homo sapiens pathway WP3408.gpml (WP3408_r140811) with a 100.0% conversion rate.
Classified as: hepatocyte; altered cholesterol biosynthetic pathway; drug pathway; altered cholesterol transport pathway

Evolocumab (Repatha) is an injectable monoclonal antibody that reduces LDL cholesterol levels. A limited quantity of LDL cholesterol is extracted from circulative blood when PCSK9-bound LDLR is degraded upon internalization in liver cells. Evolocumab competitively binds PCSK9 away from LDLR complexes, which allows LDLR to be recycled, returning to the surface and clearing additional molecules of LDL cholesterol.

Diagram labels: LDLR is recycled to cell surface to bind and extract more LDL-C; LDL-C degraded along with LDLR and PCSK9; LDL-C degraded
References:
- Dorey, Emma (2015) PCSK9 inhibitors: the next cholesterol-lowering blockbusters? The Pharmaceutical Journal. DOI 10.1211/PJ.2015.20068181